Organism: Micromonas pusilla CCMP1545
Source: MpusillaCyc enzyme list, placed on PMN pathways by enzyme name (computationally predicted pathway/genome database)

Reaction steps:
1. a 2,3,4-saturated fatty acid + coenzyme A + ATP => a 2,3,4-saturated fatty acyl CoA + diphosphate + AMP (EC 6.2.1)
   no enzyme is linked to this step in the database
2. a 2,3,4-saturated fatty acyl CoA + dioxygen => a (2E)-2-enoyl-CoA + hydrogen peroxide (EC 1.3.3.6)
   enzyme: acyl-CoA oxidase, encoded by GENEWISE1PLUS.C_1_T40146, MICPUC2.GENEWISE1PLUS.C_20219, GM1.299_G
3. a (2E)-2-enoyl-CoA + H2O <=> a 2,3,4-saturated (3S)-3-hydroxyacyl-CoA (EC 4.2.1.17)
   enzyme: enoyl-CoA hydratase, encoded by MICPUC2.PM.C_10036
4. a 2,3,4-saturated (3S)-3-hydroxyacyl-CoA + NAD+ <=> a 2,3,4-saturated 3-oxoacyl-CoA + NADH + H+ (EC 1.1.1.35)
   enzyme: 3-hydroxyacyl-CoA dehydrogenase, encoded by MICPUC2.PM.C_10036
5. a 2,3,4-saturated 3-oxoacyl-CoA + coenzyme A => a 2,3,4-saturated fatty acyl CoA + acetyl-CoA (EC 2.3.1.16)
   enzyme: Acetyl-CoA C-acyltransferase, encoded by MICPUC2.PM.C_SCAFFOLD_11000010, MICPUC2.PG.C_SCAFFOLD_7000203

Genes (6): GENEWISE1PLUS.C_1_T40146, MICPUC2.GENEWISE1PLUS.C_20219, GM1.299_G, MICPUC2.PM.C_10036, MICPUC2.PM.C_SCAFFOLD_11000010, MICPUC2.PG.C_SCAFFOLD_7000203

This is the pathway fatty acid β-oxidation II (peroxisome)

Identifier: PWY-5136
Synonyms: fatty acid β-oxidation II (plants)
Pathway class: Fatty Acid Degradation
Part of: superpathway of glyoxylate cycle and fatty acid degradation
Linked pathways: a (2E)-2-enoyl-CoA -> fatty acid β-oxidation III (unsaturated, odd number); a 2,3,4-saturated (3S)-3-hydroxyacyl-CoA -> unsaturated, even numbered fatty acid β-oxidation
Evidence in the reference record: computational

Summary (from the reference record of this pathway):
The major site for fatty acid β-oxidation in animal cells is the mitochondrion. In plant cells, on the other side, the major sites are the peroxisome and glyoxysome (a specialized peroxisome found only in germinating seeds). The mitochondrion is also active, but is most likely reponsible only for degradation of branched-chain fatty acids. Another major difference lies in the structure of the enzymes. In animal mitochondria each enzyme of β-oxidation is a separate soluble protein. In contrast, plant peroxisomes and glyoxysomes contain multifunctional proteins (MFP) that catalyze multiple steps of the pathway. The main biochemical difference between the animal and bacterial β-oxidation pathway (see fatty acid β-oxidation I (generic)) and the plant peroxisomal counterpart lies in the first step, which converts an acyl-CoA to a (2E)-2-enoyl-CoA. In bacteria or animal mitochondria, this reaction is catalyzed by acyl-CoA dehydrogenase. The electrons removed by the oxidation pass through the respiratory chain to oxygen, generating water as the final product. In plant peroxisomes, this reaction is catalyzed by short-chain acyl-CoA oxidase. The electrons pass directly to oxygen and produce hydrogen peroxide, which is immediately cleaved by peroxisomal catalases. It is still debated whether fatty acids are activated to acyl-CoAs prior or after their transportation into peroxisomes. Two peroxisomal acyl-CoA synthetases have been recently identified and characterized from Arabidopsis thaliana [PMID 12366803]. Both enzymes are able to activate the full spectrum of fatty acids naturally found in the seed, and both genes are strongly induced during seed germination. These observations suggest that the two peroxisomal enzymes are involved in the fatty acid β-oxidation pathway.
